Urate degradation in Nocardia gamkensis

Class: Purine metabolism. Proteins placed by automatic annotation (unreviewed entries).

Sub-pathway: (S)-allantoin from urate
Step 1 of 3: factor independent urate hydroxylase (EC 1.7.3.3). Genes: pucL (HGB38_13365, A0A7X6R396)
  urate + O2 + H2O = 5-hydroxyisourate + H2O2 [RHEA:21368]
